Organism: Eragrostis curvula
Source: MapMan bin assignment (PLAZA 5.0)

Metal chelator transporter (26):
EJB05_02116 EJB05_02120 EJB05_02121 EJB05_02125 EJB05_02127 EJB05_02129 EJB05_08616 EJB05_08622 EJB05_08623 EJB05_22361 EJB05_28360 EJB05_28362 EJB05_28363 EJB05_29684 EJB05_29686 EJB05_29687 EJB05_29688 EJB05_32294 EJB05_32306 EJB05_52443 EJB05_54848 EJB05_54849 EJB05_55008 EJB05_55009 EJB05_56289
EJB05_56293

Metal chelator transporter (6):
EJB05_17993, EJB05_23526, EJB05_02272, EJB05_02286, EJB05_29465, EJB05_19445

Phosphate transporter (5):
EJB05_19504 EJB05_39630 EJB05_42287 EJB05_46525 EJB05_54920

MapMan bin: Solute transport > carrier-mediated transport > MFS superfamily > DHA-1 family
Identifier: 24.2.2.2
Parent bin: Solute transport > carrier-mediated transport > MFS superfamily
Child terms with annotated genes: Solute transport > carrier-mediated transport > MFS superfamily > DHA-1 family > metal chelator transporter (ZIF/TOM) (26); Solute transport > carrier-mediated transport > MFS superfamily > DHA-1 family > metal chelator transporter (TCR) (6); Solute transport > carrier-mediated transport > MFS superfamily > DHA-1 family > phosphate transporter (PHT5) (5)
